Organism: Oryza punctata
Source: OpunctataCyc enzyme list, placed on PMN pathways by enzyme name (computationally predicted pathway/genome database)

Steps:
1. chorismate => isochorismate (EC 5.4.4.2)
   enzyme: isochorismate synthase, encoded by OPUNC09G06210
2. H+ + isochorismate + 2-oxoglutarate => (1R,2S,5S,6S)-2-succinyl-5-enolpyruvyl-6-hydroxycyclohex-3-ene-1-carboxylate + CO2 (EC 2.2.1.9)
   enzyme: 2-succinyl-5-enolpyruvyl-6-hydroxy-3-cyclohexene-1-carboxylate synthase, encoded by OPUNC02G19770
3. (1R,2S,5S,6S)-2-succinyl-5-enolpyruvyl-6-hydroxycyclohex-3-ene-1-carboxylate => (1R,6R)-6-hydroxy-2-succinylcyclohexa-2,4-diene-1-carboxylate + pyruvate (EC 4.2.99.20)
   enzyme: (1R,6R)-2-succinyl-6-hydroxy-2,4-cyclohexadiene-1-carboxylate synthase, encoded by OPUNC02G19770
4. (1R,6R)-6-hydroxy-2-succinylcyclohexa-2,4-diene-1-carboxylate => 2-succinylbenzoate + H2O (EC 4.2.1.113)
   enzyme: o-succinylbenzoate synthase, encoded by OPUNC02G19770
5. 2-succinylbenzoate + coenzyme A + ATP => 4-(2'-carboxyphenyl)-4-oxobutyryl-CoA + AMP + diphosphate (EC 6.2.1.26)
   no enzyme is linked to this step in the database
6. H+ + 4-(2'-carboxyphenyl)-4-oxobutyryl-CoA => 1,4-dihydroxy-2-naphthoyl-CoA + H2O (EC 4.1.3.36)
   enzyme: 1,4-dihydroxy-2-naphthoyl-CoA synthase, encoded by OPUNC01G25370
7. 1,4-dihydroxy-2-naphthoyl-CoA + H2O => H+ + 1,4-dihydroxy-2-naphthoate + coenzyme A (EC 3.1.2.28)
   enzyme: 1,4-dihydroxy-2-naphthoyl-CoA hydrolase, encoded by OPUNC02G19770, OPUNC03G27520, OPUNC05G02450

Genes (5): OPUNC09G06210, OPUNC02G19770, OPUNC01G25370, OPUNC03G27520, OPUNC05G02450

Pathway name: 2-carboxy-1,4-naphthoquinol biosynthesis

Identifier: PWY-5837
Pathway class: 1,4-Dihydroxy-2-Naphthoate Biosynthesis
Part of: superpathway of phylloquinol biosynthesis
Linked pathways: 1,4-dihydroxy-2-naphthoate -> demethylmenaquinol-8 biosynthesis I
Evidence in the reference record: experimental

Summary (from the reference record of this pathway):
2-carboxy-1,4-naphthoquinol is a branch point metabolite leading to the biosynthesis of menaquinone (vitamin K2, in bacteria), phylloquinone (vitamin K1 in plants), and many plant pigments, including some two-ring naphthoquinones (such as lawsone and juglone) and the three-ring anthraquinones (such as alizarin and munjistin). These pigments are mostly found in Rubiaceae, where at least some of them are phytoalexins involved in plant defense. Many of these pigments were used as dyes since the early human history. The benzenoid ring (or A ring) of 1,4-dihydroxy-2-naphthoate is derived from chorismate, derived via the shikimate pathway. The quinone ring (or B ring) is formed by addition of 2-oxoglutarate.
